L-proline biosynthesis in Ustilago hordei

Class: Amino-acid biosynthesis. Proteins placed by automatic annotation (unreviewed entries).

Sub-pathway: L-glutamate 5-semialdehyde from L-glutamate
Step 2 of 2: glutamate-5-semialdehyde dehydrogenase (EC 1.2.1.41). Genes: UHOR_08433 (I2FXP2)
  L-glutamate 5-semialdehyde + phosphate + NADP(+) = L-glutamyl 5-phosphate + NADPH + H(+) [RHEA:19541]

Sub-pathway: L-glutamate 5-semialdehyde from L-ornithine
Step 1 of 1: ornithine aminotransferase (EC 2.6.1.13). Genes: UHOR_04944 (I2FY76)
  a 2-oxocarboxylate + L-ornithine = L-glutamate 5-semialdehyde + an L-alpha-amino acid [RHEA:13877]

Sub-pathway: L-proline from L-glutamate 5-semialdehyde
Step 1 of 1: pyrroline-5-carboxylate reductase (EC 1.5.1.2). Genes: UHOR_00844 (Q2A733)
  L-proline + NADP(+) = (S)-1-pyrroline-5-carboxylate + NADPH + 2 H(+) [RHEA:14109]
